Organism: Setaria italica
Source: PlantRegMap
Method: promoter motif matches that lie in conserved elements or pass the FunTFBS conservation filter

Targets with a functional binding site (FunTFBS) (43):
Seita.1G043800, Seita.1G103700, Seita.1G111800, Seita.1G240000, Seita.2G052800, Seita.2G060300, Seita.2G102900, Seita.2G103000, Seita.2G139400, Seita.2G161200, Seita.2G172500, Seita.2G271300, Seita.2G277400, Seita.2G283500, Seita.2G367900, Seita.3G112300, Seita.3G378200, Seita.4G037200, Seita.4G120100, Seita.4G228100, Seita.4G274800, Seita.5G016200, Seita.5G265500, Seita.5G307800, Seita.5G313300,
Seita.5G435000, Seita.5G467600, Seita.6G066400, Seita.6G136800, Seita.6G138700, Seita.7G136200, Seita.7G313700, Seita.8G013700, Seita.9G076000, Seita.9G105000, Seita.9G117700, Seita.9G215800, Seita.9G266800, Seita.9G268200, Seita.9G366900, Seita.9G442200, Seita.9G444300, Seita.9G454000

Targets with a motif in a conserved element (74):
Seita.1G068800, Seita.1G115800, Seita.1G116100, Seita.1G117000, Seita.1G184500, Seita.1G209100, Seita.1G251500, Seita.1G310500, Seita.1G334500, Seita.2G066600, Seita.2G124200, Seita.2G161900, Seita.2G177800, Seita.2G210800, Seita.2G220800, Seita.2G243300, Seita.2G257600, Seita.2G315900, Seita.2G346500, Seita.2G401300, Seita.3G016700, Seita.3G016800, Seita.3G021400, Seita.3G106100, Seita.3G114300,
Seita.3G255400, Seita.3G344200, Seita.3G385900, Seita.3G391900, Seita.4G169700, Seita.4G249200, Seita.5G009500, Seita.5G058700, Seita.5G073500, Seita.5G082500, Seita.5G124700, Seita.5G139500, Seita.5G144200, Seita.5G150100, Seita.5G156200, Seita.5G260200, Seita.5G315100, Seita.5G327700, Seita.5G327800, Seita.5G346200, Seita.5G363600, Seita.5G401700, Seita.5G451400, Seita.6G005000, Seita.6G062200,
Seita.6G095400, Seita.6G197100, Seita.7G047000, Seita.7G059800, Seita.7G059900, Seita.7G077000, Seita.7G094700, Seita.7G103800, Seita.7G124000, Seita.7G125400, Seita.7G130500, Seita.7G198300, Seita.7G211000, Seita.7G219500, Seita.7G296200, Seita.8G009300, Seita.9G079100, Seita.9G092700, Seita.9G355900, Seita.9G422800, Seita.9G483500, Seita.9G490700, Seita.9G548400, Seita.9G548500

Regulon: Seita.1G146600 targets
